# beta-Alanine metabolism - Pseudomonas umsongensis
KEGG pathway pum00410
Organism: Pseudomonas umsongensis (Prokaryotes > Bacteria > other Gammaproteobacteria > Pseudomonas)
The steps and any description are KEGG's general ones. This genome's genes are matched to them by orthology.
Class: Metabolism > Metabolism of other amino acids

Pyrimidine degradation, uracil => beta-alanine, thymine => 3-aminoisobutanoate (module M00046, complete in this genome)
1) Uracil <=> 5,6-Dihydrouracil. 5,6-Dihydrouracil + NAD+ <=> Uracil + NADH + H+ (R00977, EC 1.3.1.1). Catalysed by dihydropyrimidine dehydrogenase (NAD+) subunit PreT: HGP31_14100; dihydropyrimidine dehydrogenase (NAD+) subunit PreA: preA (HGP31_14095).
2) 5,6-Dihydrouracil <=> 3-Ureidopropionate. 5,6-Dihydrouracil + H2O <=> 3-Ureidopropionate (R02269, EC 3.5.2.2). Catalysed by dihydropyrimidinase: hydA (HGP31_11970), hydA (HGP31_14105).
3) 3-Ureidopropionate <=> beta-Alanine. 3-Ureidopropionate + H2O <=> beta-Alanine + CO2 + Ammonia (R00905, EC 3.5.1.6). Catalysed by beta-ureidopropionase / N-carbamoyl-L-amino-acid hydrolase: HGP31_14115.
4) New starting compound: Thymine => (R)-5,6-Dihydrothymine. (R)-5,6-Dihydrothymine + NAD+ <=> Thymine + NADH + H+ (R11026, EC 1.3.1.1). Catalysed by dihydropyrimidine dehydrogenase (NAD+) subunit PreT: HGP31_14100; dihydropyrimidine dehydrogenase (NAD+) subunit PreA: preA.
5) (R)-5,6-Dihydrothymine => (R)-3-Ureidoisobutyrate. (R)-5,6-Dihydrothymine + H2O <=> (R)-3-Ureidoisobutyrate (R03055, EC 3.5.2.2). Catalysed by dihydropyrimidinase: hydA.
6) (R)-3-Ureidoisobutyrate => (R)-3-Amino-2-methylpropanoate. (R)-3-Ureidoisobutyrate + H2O <=> (R)-3-Amino-2-methylpropanoate + CO2 + Ammonia (R04666, EC 3.5.1.6). Catalysed by beta-ureidopropionase / N-carbamoyl-L-amino-acid hydrolase: HGP31_14115.

Further reactions
- Propanoyl-CoA <=> Propenoyl-CoA. Electron-transferring flavoprotein + Propanoyl-CoA <=> Reduced electron-transferring flavoprotein + Propenoyl-CoA (R04432, EC 1.3.8.1). Catalysed by butyryl-CoA dehydrogenase: HGP31_16030.
- Propenoyl-CoA <=> 3-Hydroxypropionyl-CoA. 3-Hydroxypropionyl-CoA <=> Propenoyl-CoA + H2O (R03045, EC 4.2.1.17). Catalysed by enoyl-CoA hydratase: HGP31_21905, HGP31_16025, HGP31_20945; 3-hydroxyacyl-CoA dehydrogenase / enoyl-CoA hydratase / 3-hydroxybutyryl-CoA epimerase: HGP31_23025; 3-hydroxyacyl-CoA dehydrogenase / enoyl-CoA hydratase / 3-hydroxybutyryl-CoA epimerase / enoyl-CoA isomerase: fadB (HGP31_09395).
- 3-Oxopropanoate => Acetyl-CoA. 3-Oxopropanoate + CoA + NAD+ <=> Acetyl-CoA + CO2 + NADH + H+ (R00705, EC 1.2.1.18, 1.2.1.27). Catalysed by malonate-semialdehyde dehydrogenase (acetylating) / methylmalonate-semialdehyde dehydrogenase: HGP31_03670, HGP31_03785, HGP31_10640, HGP31_13560.
- 3-Oxopropanoate => Acetyl-CoA. 3-Oxopropanoate + CoA + NADP+ <=> Acetyl-CoA + CO2 + NADPH + H+ (R00706, EC 1.2.1.18). Catalysed by malonate-semialdehyde dehydrogenase (acetylating) / methylmalonate-semialdehyde dehydrogenase: HGP31_03670, HGP31_03785, HGP31_10640, HGP31_13560.
- 3-Oxopropanoate <=> beta-Alanine. L-Alanine + 3-Oxopropanoate <=> Pyruvate + beta-Alanine (R00907, EC 2.6.1.18). Catalysed by beta-alanine--pyruvate transaminase: HGP31_03665.
- beta-Alanine => Pantothenate. ATP + (R)-Pantoate + beta-Alanine <=> AMP + Diphosphate + Pantothenate (R02473, EC 6.3.2.1). Catalysed by pantoate--beta-alanine ligase: HGP31_18880, HGP31_26715.
- 3-Aminopropanal => beta-Alanine. 3-Aminopropanal + NAD+ + H2O <=> beta-Alanine + NADH + H+ (R00904, EC 1.2.1.3). Catalysed by aldehyde dehydrogenase (NAD+): HGP31_12860, HGP31_15800, HGP31_15865, HGP31_19150.
- 4-Aminobutyraldehyde => 4-Aminobutanoate. 4-Aminobutyraldehyde + NAD+ + H2O <=> 4-Aminobutanoate + NADH + H+ (R02549, EC 1.2.1.19, 1.2.1.3). Catalysed by aldehyde dehydrogenase (NAD+): HGP31_12860, HGP31_15800, HGP31_15865, HGP31_19150; aminobutyraldehyde dehydrogenase: HGP31_05655, HGP31_05680, HGP31_17910.
- 1,3-Diaminopropane => 3-Aminopropanal. 1,3-Diaminopropane + Oxygen + H2O <=> 3-Aminopropanal + Ammonia + Hydrogen peroxide (R03139, EC 1.4.3.21). Catalysed by primary-amine oxidase: HGP31_15280, tynA (HGP31_21885).

Compounds on the reference map, across all species
Acetyl-CoA; L-Aspartate; Malonyl-CoA; beta-Alanine; Propanoyl-CoA; Uracil; L-Histidine; 3-Oxopropanoate; Spermidine; 4-Aminobutanoate; Malonate; Carnosine; 5,6-Dihydrouracil; 4-Aminobutyraldehyde; Spermine; Propynoate; Pantothenate; Propenoyl-CoA; 1,3-Diaminopropane; 3-Hydroxypropanoate; N-Acetyl-beta-alanine; beta-Alanyl-N(pi)-methyl-L-histidine; beta-Alanyl-CoA; 3-Ureidopropionate; D-4'-Phosphopantothenate; Quinolinate; beta-Alanyl-L-arginine; beta-Alanyl-L-lysine; 3-Aminopropanal; 3-Hydroxypropionyl-CoA; beta-Nitropropanoate; 3-Aminopropiononitrile

Modules complete in this genome
- Pyrimidine degradation, uracil => beta-alanine, thymine => 3-aminoisobutanoate (M00046)

Related pathways
- Fatty acid biosynthesis; Pyrimidine metabolism; Alanine, aspartate and glutamate metabolism; Arginine and proline metabolism; Cyanoamino acid metabolism; Propanoate metabolism; Pantothenate and CoA biosynthesis
